Organism: Propionimicrobium lymphophilum ACS-093-V-SCH5. Proteins placed by automatic annotation (unreviewed entries).

Sub-pathway: dimethylallyl diphosphate from (2E)-4-hydroxy-3-methylbutenyl diphosphate
Step 1 of 1: 4-hydroxy-3-methylbut-2-enyl diphosphate reductase (EC 1.17.7.4). Genes: ispH (HMPREF9306_00563, S2WZ62)
  isopentenyl diphosphate + 2 oxidized [2Fe-2S]-[ferredoxin] + H2O = (2E)-4-hydroxy-3-methylbut-2-enyl diphosphate + 2 reduced [2Fe-2S]-[ferredoxin] + 2 H(+) [RHEA:24488]
  dimethylallyl diphosphate + 2 oxidized [2Fe-2S]-[ferredoxin] + H2O = (2E)-4-hydroxy-3-methylbut-2-enyl diphosphate + 2 reduced [2Fe-2S]-[ferredoxin] + 2 H(+) [RHEA:24825]

Pathway: dimethylallyl diphosphate biosynthesis (isoprenoid biosynthesis) in Propionimicrobium lymphophilum ACS-093-V-SCH5.
